# DNA damage response > homologous recombination repair (HR) > Smc5-Smc6 complex

Organism: Lactuca sativa
Source: MapMan bin assignment (PLAZA 5.0)

DNA damage response > homologous recombination repair (HR) > Smc5-Smc6 complex > NSE2-SMC5-SMC6 subcomplex (3):
- Lsat_1_v5_gn_1_103161
- Lsat_1_v5_gn_5_127501
- Lsat_1_v5_gn_9_51940

DNA damage response > homologous recombination repair (HR) > Smc5-Smc6 complex > NSE1-NSE3-NSE4 subcomplex (9):
- Lsat_1_v5_gn_1_68341
- Lsat_1_v5_gn_2_101160
- Lsat_1_v5_gn_2_101200
- Lsat_1_v5_gn_2_48340
- Lsat_1_v5_gn_4_149521
- Lsat_1_v5_gn_5_163100
- Lsat_1_v5_gn_6_41620
- Lsat_1_v5_gn_7_11121
- Lsat_1_v5_gn_7_113780

DNA damage response > homologous recombination repair (HR) > Smc5-Smc6 complex > NSE5-NSE6 subcomplex (2):
- Lsat_1_v5_gn_4_50941
- Lsat_1_v5_gn_6_44300

Identifier: 14.3.6
Parent bin: DNA damage response > homologous recombination repair (HR)
Child terms with annotated genes: DNA damage response > homologous recombination repair (HR) > Smc5-Smc6 complex > NSE2-SMC5-SMC6 subcomplex (3); DNA damage response > homologous recombination repair (HR) > Smc5-Smc6 complex > NSE1-NSE3-NSE4 subcomplex (9); DNA damage response > homologous recombination repair (HR) > Smc5-Smc6 complex > NSE5-NSE6 subcomplex (2)
